Cagra.6197s0012 targets
Capsella grandiflora, PlantRegMap

Method: promoter scan with the factor's binding motif, no further support

Genes with the motif in their promoter (192):
Cagra.1671s0099, Cagra.0402s0025, Cagra.1361s0067, Cagra.1062s0008, Cagra.0926s0071, Cagra.4395s0098, Cagra.1914s0031, Cagra.0925s0045, Cagra.0239s0043, Cagra.24870s0001, Cagra.0434s0066, Cagra.1671s0312, Cagra.0380s0017, Cagra.0342s0053, Cagra.1725s0023, Cagra.1508s0005, Cagra.4849s0020, Cagra.4195s0005, Cagra.1504s0033, Cagra.1268s0027, Cagra.3373s0035, Cagra.1131s0023, Cagra.2350s0102, Cagra.0263s0023, Cagra.0001s0026,
Cagra.0753s0028, Cagra.0133s0103, Cagra.0897s0057, Cagra.1249s0003, Cagra.0430s0054, Cagra.0483s0014, Cagra.27556s0001, Cagra.2455s0005, Cagra.2625s0005, Cagra.7254s0001, Cagra.0578s0088, Cagra.2636s0027, Cagra.6845s0068, Cagra.0402s0024, Cagra.4894s0014, Cagra.14921s0001, Cagra.0551s0060, Cagra.1399s0004, Cagra.12804s0002, Cagra.1361s0004, Cagra.1225s0104, Cagra.2281s0034, Cagra.2337s0001, Cagra.1655s0010, Cagra.1383s0056,
Cagra.0430s0055, Cagra.3217s0007, Cagra.8632s0003, Cagra.0277s0001, Cagra.1642s0095, Cagra.3373s0019, Cagra.0925s0046, Cagra.1399s0010, Cagra.2238s0073, Cagra.0483s0092, Cagra.3527s0012, Cagra.3264s0007, Cagra.0698s0031, Cagra.7352s0005, Cagra.0575s0002, Cagra.0259s0004, Cagra.0338s0017, Cagra.4396s0019, Cagra.0542s0056, Cagra.1189s0065, Cagra.18490s0001, Cagra.0799s0011, Cagra.11658s0002, Cagra.0050s0096, Cagra.1671s0341,
Cagra.16435s0009, Cagra.2252s0021, Cagra.2098s0001, Cagra.0430s0036, Cagra.0173s0003, Cagra.0542s0057, Cagra.2374s0017, Cagra.0202s0026, Cagra.2515s0055, Cagra.2622s0008, Cagra.1036s0017, Cagra.0551s0027, Cagra.0483s0037, Cagra.14503s0006, Cagra.1637s0007, Cagra.1508s0173, Cagra.3346s0029, Cagra.14421s0003, Cagra.1183s0005, Cagra.8164s0006, Cagra.7993s0006, Cagra.4205s0002, Cagra.13360s0003, Cagra.1671s0186, Cagra.2175s0029,
Cagra.0551s0054, Cagra.5862s0013, Cagra.3641s0004, Cagra.0050s0123, Cagra.0807s0010, Cagra.2515s0035, Cagra.16378s0002, Cagra.0255s0008, Cagra.4395s0064, Cagra.1632s0013, Cagra.0686s0055, Cagra.6952s0016, Cagra.0216s0011, Cagra.0698s0008, Cagra.0578s0002, Cagra.1671s0181, Cagra.2117s0023, Cagra.1671s0242, Cagra.0434s0059, Cagra.1642s0051, Cagra.0391s0004, Cagra.25653s0001, Cagra.7352s0006, Cagra.1365s0047, Cagra.1451s0004,
Cagra.1822s0006, Cagra.1310s0001, Cagra.9514s0005, Cagra.0684s0030, Cagra.6677s0009, Cagra.2098s0068, Cagra.4395s0034, Cagra.8632s0002, Cagra.1838s0005, Cagra.0799s0012, Cagra.0834s0042, Cagra.5650s0018, Cagra.1632s0012, Cagra.1189s0013, Cagra.3960s0007, Cagra.5118s0022, Cagra.0568s0230, Cagra.21579s0001, Cagra.3790s0008, Cagra.0430s0042, Cagra.0050s0068, Cagra.4395s0191, Cagra.1561s0015, Cagra.14421s0002, Cagra.12752s0001,
Cagra.7393s0005, Cagra.1504s0043, Cagra.1960s0014, Cagra.0380s0016, Cagra.19862s0001, Cagra.1433s0004, Cagra.2460s0004, Cagra.0483s0082, Cagra.0001s0003, Cagra.2961s0023, Cagra.2108s0004, Cagra.7985s0003, Cagra.6777s0017, Cagra.1891s0025, Cagra.4031s0057, Cagra.0263s0022, Cagra.1637s0006, Cagra.3262s0012, Cagra.5128s0001, Cagra.22821s0001, Cagra.1504s0042, Cagra.2519s0043, Cagra.1383s0005, Cagra.3375s0005, Cagra.1642s0040,
Cagra.1360s0006, Cagra.8874s0009, Cagra.0568s0150, Cagra.0001s0002, Cagra.0596s0002, Cagra.5641s0070, Cagra.2991s0031, Cagra.0684s0031, Cagra.4395s0046, Cagra.0925s0080, Cagra.1725s0141, Cagra.1629s0087, Cagra.1822s0005, Cagra.3957s0023, Cagra.1671s0269, Cagra.3262s0011, Cagra.1508s0113
